# Vesicle trafficking > ER export trafficking > protein cargo receptor activities > P24 GPI-anchor protein cargo receptor complex > component p24-beta

Organism: Elaeis guineensis
Source: MapMan bin assignment (PLAZA 5.0)

Genes assigned to this bin (6):
p5.00_sc00068_p0054, p5.00_sc00072_p0015, p5.00_sc00127_p0082, p5.00_sc00261_p0006, p5.00_sc00052_p0024, p5.00_sc00124_p0006

Identifier: 22.1.2.1.1
Parent bin: Vesicle trafficking > ER export trafficking > protein cargo receptor activities > P24 GPI-anchor protein cargo receptor complex
